ZNF446
Organism: Homo sapiens
Evidence: text mining, prediction, high-throughput screens or automatic expansion of pathway diagrams; not curated as such by hand
Identifier: Q9NWS9
Protein name: Zinc finger protein 446

Text-mined or predicted regulation:
Transcription factors without a cited paper, each regulates transcription of ZNF446: E2F4, ETS1, STAT1 [PAZAR, DoRothEA confidence D]